Glycolysis in Candidatus Liberibacter americanus str. Sao Paulo

Class: Carbohydrate degradation. Proteins placed by automatic annotation (unreviewed entries).

Sub-pathway: D-glyceraldehyde 3-phosphate and glycerone phosphate from D-glucose
Step 3 of 4: diphosphate--fructose-6-phosphate 1-phosphotransferase (EC 2.7.1.90). Genes: pfkA (lam_599, U6B7V8)
  beta-D-fructose 6-phosphate + diphosphate = beta-D-fructose 1,6-bisphosphate + phosphate + H(+) [RHEA:13613]
Step 4 of 4: fructose-bisphosphate aldolase (EC 4.1.2.13). Genes: lam_020 (U6B3B0)
  beta-D-fructose 1,6-bisphosphate = D-glyceraldehyde 3-phosphate + dihydroxyacetone phosphate [RHEA:14729]

Sub-pathway: D-glyceraldehyde 3-phosphate from glycerone phosphate
Step 1 of 1: triose-phosphate isomerase (EC 5.3.1.1). Genes: tpiA (lam_835, U6B528)
  D-glyceraldehyde 3-phosphate = dihydroxyacetone phosphate [RHEA:18585]

Sub-pathway: pyruvate from D-glyceraldehyde 3-phosphate
Step 2 of 5: phosphoglycerate kinase (EC 2.7.2.3). Genes: pgk (lam_021, U6B6A6)
  (2R)-3-phosphoglycerate + ATP = (2R)-3-phospho-glyceroyl phosphate + ADP [RHEA:14801]
Step 3 of 5: phosphoglycerate mutase (2,3-diphosphoglycerate-dependent) (EC 5.4.2.11); phosphoglycerate mutase (2,3-diphosphoglycerate-independent) (EC 5.4.2.12). Genes: gpmA (lam_870, U6B5S3)
  (2R)-2-phosphoglycerate = (2R)-3-phosphoglycerate [RHEA:15901]
Step 4 of 5: phosphopyruvate hydratase (EC 4.2.1.11). Genes: eno (lam_322, U6B7J7)
  (2R)-2-phosphoglycerate = phosphoenolpyruvate + H2O [RHEA:10164]
Step 5 of 5: pyruvate kinase (EC 2.7.1.40). Genes: pykF (lam_070, U6B488)
  pyruvate + ATP = phosphoenolpyruvate + ADP + H(+) [RHEA:18157]
